A KEGG organism pathway
Organism: Pseudomonas fitomaticsae (Prokaryotes > Bacteria > other Gammaproteobacteria > Pseudomonas)
Derived from the reference map by orthology, which does not show that the pathway is active here.

Reaction sequence 1
1. Acetyl-[acyl-carrier protein] + Malonyl-[acyl-carrier protein] => Acetoacetyl-[acp]. Acetyl-[acyl-carrier protein] + Malonyl-[acyl-carrier protein] <=> Acetoacetyl-[acp] + CO2 + Acyl-carrier protein (R04355, EC 2.3.1.179, 2.3.1.41). Catalysed by 3-oxoacyl-[acyl-carrier-protein] synthase I: KJY40_03120, fabB (KJY40_22685); 3-oxoacyl-[acyl-carrier-protein] synthase II: KJY40_03105, fabF (KJY40_20900), fabF (KJY40_21695).
2. Acetoacetyl-[acp] <=> (3R)-3-Hydroxybutanoyl-[acyl-carrier protein]. (3R)-3-Hydroxybutanoyl-[acyl-carrier protein] + NADP+ <=> Acetoacetyl-[acp] + NADPH + H+ (R04533, EC 1.1.1.100). Catalysed by 3-oxoacyl-[acyl-carrier protein] reductase: KJY40_03110, KJY40_04365, KJY40_10125, fabG (KJY40_21705), KJY40_24150.
3. (3R)-3-Hydroxybutanoyl-[acyl-carrier protein] <=> But-2-enoyl-[acyl-carrier protein]. (3R)-3-Hydroxybutanoyl-[acyl-carrier protein] <=> But-2-enoyl-[acyl-carrier protein] + H2O (R04428, EC 4.2.1.59). Catalysed by 3-hydroxyacyl-[acyl-carrier protein] dehydratase / trans-2-decenoyl-[acyl-carrier protein] isomerase: fabA (KJY40_22680); 3-hydroxyacyl-[acyl-carrier-protein] dehydratase: fabZ (KJY40_06740).
4. But-2-enoyl-[acyl-carrier protein] <=> Butyryl-[acp]. Butyryl-[acp] + NAD+ <=> But-2-enoyl-[acyl-carrier protein] + NADH + H+ (R04429, EC 1.3.1.9). Catalysed by enoyl-[acyl-carrier protein] reductase I: KJY40_12715. Alternatively: Butyryl-[acp] + NADP+ <=> But-2-enoyl-[acyl-carrier protein] + NADPH + H+ (R04430, EC 1.3.1.10). Catalysed by enoyl-[acyl-carrier protein] reductase I: KJY40_12715.
5. Butyryl-[acp] + Malonyl-[acyl-carrier protein] => 3-Oxohexanoyl-[acp]. Butyryl-[acp] + Malonyl-[acyl-carrier protein] <=> 3-Oxohexanoyl-[acp] + CO2 + Acyl-carrier protein (R04952, EC 2.3.1.179, 2.3.1.41). Catalysed by 3-oxoacyl-[acyl-carrier-protein] synthase I: KJY40_03120, fabB; 3-oxoacyl-[acyl-carrier-protein] synthase II: KJY40_03105, fabF.
6. 3-Oxohexanoyl-[acp] <=> (3R)-3-Hydroxyhexanoyl-[acyl-carrier protein]. (3R)-3-Hydroxyhexanoyl-[acyl-carrier protein] + NADP+ <=> 3-Oxohexanoyl-[acp] + NADPH + H+ (R04953, EC 1.1.1.100). Catalysed by 3-oxoacyl-[acyl-carrier protein] reductase: KJY40_03110, KJY40_04365, KJY40_10125, fabG, KJY40_24150.
7. (3R)-3-Hydroxyhexanoyl-[acyl-carrier protein] <=> trans-Hex-2-enoyl-[acp]. (3R)-3-Hydroxyhexanoyl-[acyl-carrier protein] <=> trans-Hex-2-enoyl-[acp] + H2O (R04954, EC 4.2.1.59). Catalysed by 3-hydroxyacyl-[acyl-carrier protein] dehydratase / trans-2-decenoyl-[acyl-carrier protein] isomerase: fabA; 3-hydroxyacyl-[acyl-carrier-protein] dehydratase: fabZ.
8. trans-Hex-2-enoyl-[acp] <=> Hexanoyl-[acp]. Hexanoyl-[acp] + NAD+ <=> trans-Hex-2-enoyl-[acp] + NADH + H+ (R04955, EC 1.3.1.9). Catalysed by enoyl-[acyl-carrier protein] reductase I: KJY40_12715. Alternatively: Hexanoyl-[acp] + NADP+ <=> trans-Hex-2-enoyl-[acp] + NADPH + H+ (R04956, EC 1.3.1.10). Catalysed by enoyl-[acyl-carrier protein] reductase I: KJY40_12715.
9. Hexanoyl-[acp] + Malonyl-[acyl-carrier protein] => 3-Oxooctanoyl-[acp]. Hexanoyl-[acp] + Malonyl-[acyl-carrier protein] <=> 3-Oxooctanoyl-[acp] + CO2 + Acyl-carrier protein (R04957, EC 2.3.1.179, 2.3.1.41). Catalysed by 3-oxoacyl-[acyl-carrier-protein] synthase I: KJY40_03120, fabB; 3-oxoacyl-[acyl-carrier-protein] synthase II: KJY40_03105, fabF.
10. 3-Oxooctanoyl-[acp] <=> (3R)-3-Hydroxyoctanoyl-[acyl-carrier protein]. (3R)-3-Hydroxyoctanoyl-[acyl-carrier protein] + NADP+ <=> 3-Oxooctanoyl-[acp] + NADPH + H+ (R04536, EC 1.1.1.100). Catalysed by 3-oxoacyl-[acyl-carrier protein] reductase: KJY40_03110, KJY40_04365, KJY40_10125, fabG, KJY40_24150.
11. (3R)-3-Hydroxyoctanoyl-[acyl-carrier protein] <=> trans-Oct-2-enoyl-[acp]. (3R)-3-Hydroxyoctanoyl-[acyl-carrier protein] <=> trans-Oct-2-enoyl-[acp] + H2O (R04537, EC 4.2.1.59). Catalysed by 3-hydroxyacyl-[acyl-carrier protein] dehydratase / trans-2-decenoyl-[acyl-carrier protein] isomerase: fabA; 3-hydroxyacyl-[acyl-carrier-protein] dehydratase: fabZ.
12. trans-Oct-2-enoyl-[acp] <=> Octanoyl-[acp]. Octanoyl-[acp] + NAD+ <=> trans-Oct-2-enoyl-[acp] + NADH + H+ (R04958, EC 1.3.1.9). Catalysed by enoyl-[acyl-carrier protein] reductase I: KJY40_12715. Alternatively: Octanoyl-[acp] + NADP+ <=> trans-Oct-2-enoyl-[acp] + NADPH + H+ (R04959, EC 1.3.1.10). Catalysed by enoyl-[acyl-carrier protein] reductase I: KJY40_12715.
13. Octanoyl-[acp] + Malonyl-[acyl-carrier protein] => 3-Oxodecanoyl-[acp]. Octanoyl-[acp] + Malonyl-[acyl-carrier protein] <=> 3-Oxodecanoyl-[acp] + CO2 + Acyl-carrier protein (R04960, EC 2.3.1.179, 2.3.1.41). Catalysed by 3-oxoacyl-[acyl-carrier-protein] synthase I: KJY40_03120, fabB; 3-oxoacyl-[acyl-carrier-protein] synthase II: KJY40_03105, fabF.
14. 3-Oxodecanoyl-[acp] <=> (3R)-3-Hydroxydecanoyl-[acyl-carrier protein]. (3R)-3-Hydroxydecanoyl-[acyl-carrier protein] + NADP+ <=> 3-Oxodecanoyl-[acp] + NADPH (R04534, EC 1.1.1.100). Catalysed by 3-oxoacyl-[acyl-carrier protein] reductase: KJY40_03110, KJY40_04365, KJY40_10125, fabG, KJY40_24150.
15. (3R)-3-Hydroxydecanoyl-[acyl-carrier protein] <=> trans-Dec-2-enoyl-[acp]. (3R)-3-Hydroxydecanoyl-[acyl-carrier protein] <=> trans-Dec-2-enoyl-[acp] + H2O (R04535, EC 4.2.1.59). Catalysed by 3-hydroxyacyl-[acyl-carrier protein] dehydratase / trans-2-decenoyl-[acyl-carrier protein] isomerase: fabA; 3-hydroxyacyl-[acyl-carrier-protein] dehydratase: fabZ.
16. trans-Dec-2-enoyl-[acp] <=> Decanoyl-[acp]. Decanoyl-[acp] + NAD+ <=> trans-Dec-2-enoyl-[acp] + NADH + H+ (R04961, EC 1.3.1.9). Catalysed by enoyl-[acyl-carrier protein] reductase I: KJY40_12715. Alternatively: Decanoyl-[acp] + NADP+ <=> trans-Dec-2-enoyl-[acp] + NADPH + H+ (R04962, EC 1.3.1.10). Catalysed by enoyl-[acyl-carrier protein] reductase I: KJY40_12715.
17. Decanoyl-[acp] + Malonyl-[acyl-carrier protein] => 3-Oxododecanoyl-[acp]. Decanoyl-[acp] + Malonyl-[acyl-carrier protein] <=> 3-Oxododecanoyl-[acp] + CO2 + Acyl-carrier protein (R04963, EC 2.3.1.179, 2.3.1.41). Catalysed by 3-oxoacyl-[acyl-carrier-protein] synthase I: KJY40_03120, fabB; 3-oxoacyl-[acyl-carrier-protein] synthase II: KJY40_03105, fabF.
18. 3-Oxododecanoyl-[acp] <=> (3R)-3-Hydroxydodecanoyl-[acyl-carrier protein]. (3R)-3-Hydroxydodecanoyl-[acyl-carrier protein] + NADP+ <=> 3-Oxododecanoyl-[acp] + NADPH + H+ (R04964, EC 1.1.1.100). Catalysed by 3-oxoacyl-[acyl-carrier protein] reductase: KJY40_03110, KJY40_04365, KJY40_10125, fabG, KJY40_24150.
19. (3R)-3-Hydroxydodecanoyl-[acyl-carrier protein] <=> trans-Dodec-2-enoyl-[acp]. (3R)-3-Hydroxydodecanoyl-[acyl-carrier protein] <=> trans-Dodec-2-enoyl-[acp] + H2O (R04965, EC 4.2.1.59). Catalysed by 3-hydroxyacyl-[acyl-carrier protein] dehydratase / trans-2-decenoyl-[acyl-carrier protein] isomerase: fabA; 3-hydroxyacyl-[acyl-carrier-protein] dehydratase: fabZ.
20. trans-Dodec-2-enoyl-[acp] <=> Dodecanoyl-[acyl-carrier protein]. Dodecanoyl-[acyl-carrier protein] + NAD+ <=> trans-Dodec-2-enoyl-[acp] + NADH + H+ (R04724, EC 1.3.1.9). Catalysed by enoyl-[acyl-carrier protein] reductase I: KJY40_12715. Alternatively: Dodecanoyl-[acyl-carrier protein] + NADP+ <=> trans-Dodec-2-enoyl-[acp] + NADPH + H+ (R04725, EC 1.3.1.10). Catalysed by enoyl-[acyl-carrier protein] reductase I: KJY40_12715.
21. Dodecanoyl-[acyl-carrier protein] + Malonyl-[acyl-carrier protein] => 3-Oxotetradecanoyl-[acp]. Dodecanoyl-[acyl-carrier protein] + Malonyl-[acyl-carrier protein] <=> 3-Oxotetradecanoyl-[acp] + CO2 + Acyl-carrier protein (R04726, EC 2.3.1.179, 2.3.1.41). Catalysed by 3-oxoacyl-[acyl-carrier-protein] synthase I: KJY40_03120, fabB; 3-oxoacyl-[acyl-carrier-protein] synthase II: KJY40_03105, fabF.
22. 3-Oxotetradecanoyl-[acp] <=> (3R)-3-Hydroxytetradecanoyl-[acyl-carrier protein]. (3R)-3-Hydroxytetradecanoyl-[acyl-carrier protein] + NADP+ <=> 3-Oxotetradecanoyl-[acp] + NADPH + H+ (R04566, EC 1.1.1.100). Catalysed by 3-oxoacyl-[acyl-carrier protein] reductase: KJY40_03110, KJY40_04365, KJY40_10125, fabG, KJY40_24150.
23. (3R)-3-Hydroxytetradecanoyl-[acyl-carrier protein] <=> trans-Tetradec-2-enoyl-[acp]. (3R)-3-Hydroxytetradecanoyl-[acyl-carrier protein] <=> trans-Tetradec-2-enoyl-[acp] + H2O (R04568, EC 4.2.1.59). Catalysed by 3-hydroxyacyl-[acyl-carrier protein] dehydratase / trans-2-decenoyl-[acyl-carrier protein] isomerase: fabA; 3-hydroxyacyl-[acyl-carrier-protein] dehydratase: fabZ.
24. trans-Tetradec-2-enoyl-[acp] <=> Tetradecanoyl-[acp]. Tetradecanoyl-[acp] + NAD+ <=> trans-Tetradec-2-enoyl-[acp] + NADH + H+ (R04966, EC 1.3.1.9). Catalysed by enoyl-[acyl-carrier protein] reductase I: KJY40_12715. Alternatively: Tetradecanoyl-[acp] + NADP+ <=> trans-Tetradec-2-enoyl-[acp] + NADPH + H+ (R04967, EC 1.3.1.10). Catalysed by enoyl-[acyl-carrier protein] reductase I: KJY40_12715.
25. Tetradecanoyl-[acp] + Malonyl-[acyl-carrier protein] => 3-Oxohexadecanoyl-[acp]. Tetradecanoyl-[acp] + Malonyl-[acyl-carrier protein] <=> 3-Oxohexadecanoyl-[acp] + CO2 + Acyl-carrier protein (R04968, EC 2.3.1.179, 2.3.1.41). Catalysed by 3-oxoacyl-[acyl-carrier-protein] synthase I: KJY40_03120, fabB; 3-oxoacyl-[acyl-carrier-protein] synthase II: KJY40_03105, fabF.
26. 3-Oxohexadecanoyl-[acp] <=> (3R)-3-Hydroxypalmitoyl-[acyl-carrier protein]. (3R)-3-Hydroxypalmitoyl-[acyl-carrier protein] + NADP+ <=> 3-Oxohexadecanoyl-[acp] + NADPH + H+ (R04543, EC 1.1.1.100). Catalysed by 3-oxoacyl-[acyl-carrier protein] reductase: KJY40_03110, KJY40_04365, KJY40_10125, fabG, KJY40_24150.
27. (3R)-3-Hydroxypalmitoyl-[acyl-carrier protein] <=> trans-Hexadec-2-enoyl-[acp]. (3R)-3-Hydroxypalmitoyl-[acyl-carrier protein] <=> trans-Hexadec-2-enoyl-[acp] + H2O (R04544, EC 4.2.1.59). Catalysed by 3-hydroxyacyl-[acyl-carrier protein] dehydratase / trans-2-decenoyl-[acyl-carrier protein] isomerase: fabA; 3-hydroxyacyl-[acyl-carrier-protein] dehydratase: fabZ.
28. trans-Hexadec-2-enoyl-[acp] <=> Hexadecanoyl-[acp]. Hexadecanoyl-[acp] + NAD+ <=> trans-Hexadec-2-enoyl-[acp] + NADH + H+ (R04969, EC 1.3.1.9). Catalysed by enoyl-[acyl-carrier protein] reductase I: KJY40_12715. Alternatively: Hexadecanoyl-[acp] + NADP+ <=> trans-Hexadec-2-enoyl-[acp] + NADPH + H+ (R04970, EC 1.3.1.10). Catalysed by enoyl-[acyl-carrier protein] reductase I: KJY40_12715.

Reaction sequence 2 (genes listed for only part of it)
1. Acetyl-CoA <=> Malonyl-CoA. ATP + Acetyl-CoA + HCO3- <=> ADP + Orthophosphate + Malonyl-CoA (R00742, EC 6.4.1.2). Catalysed by acetyl-CoA carboxylase, biotin carboxylase subunit: accC (KJY40_04170); acetyl-CoA carboxylase carboxyl transferase subunit alpha: KJY40_06765; acetyl-CoA carboxylase carboxyl transferase subunit beta: accD (KJY40_10890); acetyl-CoA carboxylase biotin carboxyl carrier protein: KJY40_04175.
2. Malonyl-CoA => Malonyl-[acyl-carrier protein]. Malonyl-CoA + Acyl-carrier protein <=> CoA + Malonyl-[acyl-carrier protein] (R01626, EC 2.3.1.39). Catalysed by [acyl-carrier-protein] S-malonyltransferase: fabD (KJY40_21710).
3. From the substrate of step 1: Acetyl-CoA => Acetyl-[acyl-carrier protein]. Reaction R01624. No gene is listed for this step.
4. Acetyl-[acyl-carrier protein] + Malonyl-[acyl-carrier protein] => Acetoacetyl-[acp]. Reaction R04355 (KJY40_03120, fabB, KJY40_03105, fabF), as in step 1 of reaction sequence 1.
Alternative to steps 3-4: Acetyl-CoA + Malonyl-[acyl-carrier protein] => Acetoacetyl-[acp]. Acetyl-CoA + Malonyl-[acyl-carrier protein] <=> Acetoacetyl-[acp] + CoA + CO2 (R10707, EC 2.3.1.180). Catalysed by 3-oxoacyl-[acyl-carrier-protein] synthase III: KJY40_08975.

Further reactions
Hexadecanoic acid => Palmitoyl-CoA. ATP + Hexadecanoic acid + CoA <=> AMP + Palmitoyl-CoA + Diphosphate (R01280, EC 6.2.1.3). Catalysed by long-chain-fatty-acid---CoA ligase: KJY40_22645, fadD1 (KJY40_23365), fadD2 (KJY40_23370).
Acyl-[acyl-carrier protein] + Malonyl-[acyl-carrier protein] => 3-Oxoacyl-[acyl-carrier protein]. Acyl-[acyl-carrier protein] + Malonyl-[acyl-carrier protein] <=> 3-Oxoacyl-[acyl-carrier protein] + CO2 + Acyl-carrier protein (R02768, EC 2.3.1.179, 2.3.1.41). Catalysed by 3-oxoacyl-[acyl-carrier-protein] synthase I: KJY40_03120, fabB; 3-oxoacyl-[acyl-carrier-protein] synthase II: KJY40_03105, fabF.
3-Oxoacyl-[acyl-carrier protein] <=> (3R)-3-Hydroxyacyl-[acyl-carrier protein]. (3R)-3-Hydroxyacyl-[acyl-carrier protein] + NADP+ <=> 3-Oxoacyl-[acyl-carrier protein] + NADPH + H+ (R02767, EC 1.1.1.100). Catalysed by 3-oxoacyl-[acyl-carrier protein] reductase: KJY40_03110, KJY40_04365, KJY40_10125, fabG, KJY40_24150.
(3R)-3-Hydroxyacyl-[acyl-carrier protein] <=> trans-2,3-Dehydroacyl-[acyl-carrier protein]. (3R)-3-Hydroxyacyl-[acyl-carrier protein] <=> trans-2,3-Dehydroacyl-[acyl-carrier protein] + H2O (R10208, EC 4.2.1.59). Catalysed by 3-hydroxyacyl-[acyl-carrier protein] dehydratase / trans-2-decenoyl-[acyl-carrier protein] isomerase: fabA; 3-hydroxyacyl-[acyl-carrier-protein] dehydratase: fabZ.
trans-2,3-Dehydroacyl-[acyl-carrier protein] <=> Acyl-[acyl-carrier protein]. Acyl-[acyl-carrier protein] + NAD+ <=> trans-2,3-Dehydroacyl-[acyl-carrier protein] + NADH + H+ (R01403, EC 1.3.1.9). Catalysed by enoyl-[acyl-carrier protein] reductase I: KJY40_12715.
trans-2,3-Dehydroacyl-[acyl-carrier protein] <=> Acyl-[acyl-carrier protein]. Acyl-[acyl-carrier protein] + NADP+ <=> trans-2,3-Dehydroacyl-[acyl-carrier protein] + NADPH + H+ (R01404, EC 1.3.1.10). Catalysed by enoyl-[acyl-carrier protein] reductase I: KJY40_12715.
Hexadecanoyl-[acp] + Malonyl-[acyl-carrier protein] => 3-Oxostearoyl-[acp]. Hexadecanoyl-[acp] + Malonyl-[acyl-carrier protein] <=> 3-Oxostearoyl-[acp] + Acyl-carrier protein + CO2 (R07762, EC 2.3.1.179, 2.3.1.41). Catalysed by 3-oxoacyl-[acyl-carrier-protein] synthase I: KJY40_03120, fabB; 3-oxoacyl-[acyl-carrier-protein] synthase II: KJY40_03105, fabF.
3-Oxostearoyl-[acp] <=> (3R)-3-Hydroxyoctadecanoyl-[acyl-carrier protein]. 3-Oxostearoyl-[acp] + NADPH + H+ <=> (3R)-3-Hydroxyoctadecanoyl-[acyl-carrier protein] + NADP+ (R07763, EC 1.1.1.100). Catalysed by 3-oxoacyl-[acyl-carrier protein] reductase: KJY40_03110, KJY40_04365, KJY40_10125, fabG, KJY40_24150.
(3R)-3-Hydroxyoctadecanoyl-[acyl-carrier protein] <=> (2E)-Octadecenoyl-[acp]. (3R)-3-Hydroxyoctadecanoyl-[acyl-carrier protein] <=> (2E)-Octadecenoyl-[acp] + H2O (R07764, EC 2.3.1.-, 4.2.1.-). Catalysed by 3-hydroxyacyl-[acyl-carrier-protein] dehydratase: fabZ.
(2E)-Octadecenoyl-[acp] <=> Octadecanoyl-[acyl-carrier protein]. (2E)-Octadecenoyl-[acp] + NADH + H+ <=> Octadecanoyl-[acyl-carrier protein] + NAD+ (R07765, EC 1.3.1.9). Catalysed by enoyl-[acyl-carrier protein] reductase I: KJY40_12715.
trans-Dec-2-enoyl-[acp] <=> cis-Dec-3-enoyl-[acp] (R07639, EC 5.3.3.14). Catalysed by 3-hydroxyacyl-[acyl-carrier protein] dehydratase / trans-2-decenoyl-[acyl-carrier protein] isomerase: fabA.
Long-chain fatty acid => Long-chain acyl-CoA. ATP + Long-chain fatty acid + CoA <=> AMP + Diphosphate + Long-chain acyl-CoA (R00390, EC 6.2.1.3). Catalysed by long-chain-fatty-acid---CoA ligase: KJY40_22645, fadD1, fadD2.

Other genes on the map
KJY40_03185: acyl carrier protein [K02078]
KJY40_03190: acyl carrier protein [K02078]
acpP (KJY40_21700): acyl carrier protein [K02078]

The pathway described above: Fatty acid biosynthesis - Pseudomonas fitomaticsae
KEGG pathway pfit00061
Class: Metabolism > Lipid metabolism

Modules complete in this genome
beta-Oxidation, acyl-CoA synthesis (M00086)
Fatty acid biosynthesis, initiation (M00082)
Fatty acid biosynthesis, elongation (M00083)
